Pathway: Pentose phosphate pathway - Arcobacter ellisii
KEGG pathway aell00030
Organism: Arcobacter ellisii (Prokaryotes > Bacteria > Campylobacterota > Arcobacter)
Genes are placed on KEGG's reference pathway by orthology. The organism may not use every step.
Class: Metabolism > Carbohydrate metabolism

Pentose phosphate pathway, non-oxidative phase, fructose-6P => ribose-5P (module M00007, complete in this genome)
(1) D-Fructose 6-phosphate + D-Glyceraldehyde 3-phosphate <=> D-Erythrose 4-phosphate + D-Xylulose 5-phosphate (R01067, EC 2.2.1.1). Catalysed by transketolase: tkt (AELL_0318).
(2) D-Erythrose 4-phosphate + D-Fructose 6-phosphate <=> Sedoheptulose 7-phosphate + D-Glyceraldehyde 3-phosphate. Sedoheptulose 7-phosphate + D-Glyceraldehyde 3-phosphate <=> D-Erythrose 4-phosphate + D-Fructose 6-phosphate (R08575, EC 2.2.1.2). Catalysed by transaldolase: tal (AELL_0371).
(3) Sedoheptulose 7-phosphate + D-Glyceraldehyde 3-phosphate <=> D-Ribose 5-phosphate + D-Xylulose 5-phosphate (R01641, EC 2.2.1.1). Catalysed by transketolase: tkt.
(4) D-Xylulose 5-phosphate <=> D-Ribulose 5-phosphate. D-Ribulose 5-phosphate <=> D-Xylulose 5-phosphate (R01529, EC 5.1.3.1). Catalysed by ribulose-phosphate 3-epimerase: rpe (AELL_0996).
(5) D-Ribulose 5-phosphate <=> D-Ribose 5-phosphate. D-Ribose 5-phosphate <=> D-Ribulose 5-phosphate (R01056, EC 5.3.1.6). Catalysed by ribose 5-phosphate isomerase B: rpiB (AELL_0816).

Pentose phosphate pathway (Pentose phosphate cycle) (module M00004, partly present)
(1) beta-D-Glucose 6-phosphate => D-Glucono-1,5-lactone 6-phosphate. Reaction R02736 or R10907. No gene is listed for this step.
(2) D-Glucono-1,5-lactone 6-phosphate => 6-Phospho-D-gluconate. Reaction R02035. No gene is listed for this step.
(3) 6-Phospho-D-gluconate => D-Ribulose 5-phosphate. Reaction R01528 or R10221. No gene is listed for this step.
(4) D-Ribulose 5-phosphate <=> D-Xylulose 5-phosphate. Reaction R01529 (rpe), as in step 4 of module M00007.
(5) From the product of step 3: D-Ribulose 5-phosphate <=> D-Ribose 5-phosphate. Reaction R01056 (rpiB), as in step 5 of module M00007.
(6) D-Ribose 5-phosphate + D-Xylulose 5-phosphate <=> Sedoheptulose 7-phosphate + D-Glyceraldehyde 3-phosphate. Reaction R01641 (tkt), as in step 3 of module M00007.
(7) Sedoheptulose 7-phosphate + D-Glyceraldehyde 3-phosphate <=> D-Erythrose 4-phosphate + D-Fructose 6-phosphate. Reaction R08575 (tal), as in step 2 of module M00007.
(8) D-Erythrose 4-phosphate + D-Xylulose 5-phosphate <=> D-Fructose 6-phosphate + D-Glyceraldehyde 3-phosphate. Reaction R01067 (tkt), as in step 1 of module M00007.
(9) D-Fructose 6-phosphate <=> alpha-D-Glucose 6-phosphate. alpha-D-Glucose 6-phosphate <=> D-Fructose 6-phosphate (R13199, EC 5.3.1.9). Catalysed by glucose-6-phosphate isomerase: pgi (AELL_0973).
(10) alpha-D-Glucose 6-phosphate <=> beta-D-Glucose 6-phosphate (R02739, EC 5.3.1.9). Catalysed by glucose-6-phosphate isomerase: pgi.

Further reactions
* D-Fructose 1,6-bisphosphate <=> D-Glyceraldehyde 3-phosphate. D-Fructose 1,6-bisphosphate <=> Glycerone phosphate + D-Glyceraldehyde 3-phosphate (R01068, EC 4.1.2.13). Catalysed by fructose-bisphosphate aldolase, class II: fbaA (AELL_0510).
* D-Ribose 5-phosphate <=> 5-Phospho-alpha-D-ribose 1-diphosphate. ATP + D-Ribose 5-phosphate <=> AMP + 5-Phospho-alpha-D-ribose 1-diphosphate (R01049, EC 2.7.6.1). Catalysed by ribose-phosphate pyrophosphokinase: prs (AELL_0634).
* D-Fructose 1,6-bisphosphate => D-Fructose 6-phosphate. D-Fructose 1,6-bisphosphate + H2O <=> D-Fructose 6-phosphate + Orthophosphate (R00762, EC 3.1.3.11). Catalysed by fructose-1,6-bisphosphatase I: fbp (AELL_1488).
* alpha-D-Glucose 6-phosphate <=> beta-D-Fructose 6-phosphate (R02740, EC 5.3.1.9). Catalysed by glucose-6-phosphate isomerase: pgi.
* alpha-D-Ribose 1-phosphate <=> D-Ribose 5-phosphate (R01057, EC 5.4.2.2). Catalysed by phosphomannomutase / phosphoglucomutase: AELL_0975, AELL_2156.

Modules complete in this genome
* PRPP biosynthesis, ribose-5P => PRPP (M00005)
* Pentose phosphate pathway, non-oxidative phase, fructose-6P => ribose-5P (M00007)
